Apelin signaling pathway - Pezoporus occidentalis (night parrot)
KEGG pathway pocc04371
Organism: Pezoporus occidentalis (night parrot) (Eukaryotes > Animals > Birds > Psittaciformes)
The steps and any description are KEGG's general ones. This genome's genes are matched to them by orthology.
Only part of this genome's gene assignments is listed here.
Class: Environmental Information Processing > Signal transduction

[Interactions and regulation (reference wiring, genes placed by orthology)]
JAG1 induces expression of CCND1.
APELA activates APLNR.
APLNR binds GNAI2 group (GNAI2, GNAI3, GNB1, GNB4, GNB5, GNG5, GNG7, GNG10, GNG12, 134170540 [GNAI], 134156751 [GNG11]), GNB1 group (GNB1, GNB4, GNB5, GNG5, GNG7, GNG10, GNG12, 134175232 [GNAQ], 134156751 [GNG11]) and GNA13 group (GNA13, GNB1, GNB4, GNB5, GNG5, GNG7, GNG10, GNG12, 134156751 [GNG11]).
APLNR indirectly induces expression of PIK3C3/PIK3R4.
GNAI2 group activates PIK3CG/PIK3R6/PIK3R5 and PRKCE.
GNAI2 group inhibits ADCY1 group (ADCY1, ADCY2, ADCY3, ADCY5, ADCY6, ADCY7, ADCY8, ADCY9).
PRKCE activates KRAS/NRAS/MRAS, SLC9A1 and MYLK/MYLK4/MYLK3.
MYLK/MYLK4/MYLK3 activates MYL2/MYL3/134166977 [MYL4] by phosphorylation.
KRAS/NRAS/MRAS activates RAF1.
RAF1 activates MAP2K1/MAP2K2 by phosphorylation.
MAP2K1/MAP2K2 activates MAPK1 by phosphorylation.
MAPK1 activates RPS6KB2/RPS6KB1 by phosphorylation.
MAPK1 activates SLC9A1.
RPS6KB2/RPS6KB1 activates RPS6.
ADCY1 group activates 3',5'-Cyclic AMP.
3',5'-Cyclic AMP activates PRKACB.
PIK3CG/PIK3R6/PIK3R5 acts indirectly on AKT1/AKT3/AKT2 (phosphorylation).
AKT1/AKT3/AKT2 activates NOS1/NOS2/NOS3 and MAPK1 by phosphorylation.
AKT1/AKT3/AKT2 indirectly activates MTOR.
NOS1/NOS2/NOS3 activates Nitric oxide.
MTOR activates RPS6KB2/RPS6KB1 by phosphorylation.
MAPK1 activates RPS6KB2/RPS6KB1.
MAPK1 induces expression of JAG1.
GNB1 group activates PRKAA1 group (PRKAA1, PRKAA2, PRKAB2, PRKAB1, PRKAG2, PRKAG3, PRKAG1), KRAS/NRAS/MRAS and PLCB4/PLCB1/PLCB2.
PLCB4/PLCB1/PLCB2 activates D-myo-Inositol 1,4,5-trisphosphate and Diacylglycerol.
Diacylglycerol activates PRKCE.
D-myo-Inositol 1,4,5-trisphosphate activates ITPR1/ITPR2 and RYR2/RYR3.
RYR2/RYR3 activates Calcium cation.
Calcium cation activates CALM2/CALML4/134171713 [CALM].
CALM2/CALML4/134171713 [CALM] activates MYLK/MYLK4/MYLK3 and NOS1/NOS2/NOS3.
PRKAA1 group indirectly induces expression of PPARGC1A and KLF2.
PRKAA1 group indirectly represses expression of SPHK1.
PPARGC1A induces expression of NRF1.
KLF2 induces expression of NOS1/NOS2/NOS3.
SPHK1 activates Sphingosine 1-phosphate.
PIK3C3/PIK3R4 binds BECN1.
GNA13 group indirectly activates CAMK4/134170959 [CAMK4].
CAMK4/134170959 [CAMK4] inhibits HDAC4 by phosphorylation.
HDAC4 represses expression of MEF2A/MEF2B/MEF2C.
MEF2A/MEF2B/MEF2C induces expression of KLF2.
SMAD2/SMAD3 binds SMAD4.
The complex of SMAD4 + SMAD2/SMAD3 induces expression of SPHK1 and CCN2/134159964 [CTGF].
The complex of SMAD4 + SMAD2/SMAD3 represses expression of 134160717 [CDH1].
PLAT inhibits Fibrin.

[Genes]
MYLK (134157761): myosin-light-chain kinase [K00907; EC 2.7.11.18]
MYLK4 (134163160): myosin-light-chain kinase [K00907; EC 2.7.11.18]
MYLK3 (134167399): myosin-light-chain kinase [K00907; EC 2.7.11.18]
PIK3C3 (134160930): phosphatidylinositol 3-kinase [K00914; EC 2.7.1.137]
PLAT (134169152): tissue plasminogen activator [K01343; EC 3.4.21.68]
134171713: calmodulin [K02183]
CALM2 (134173231): calmodulin [K02183]
CALML4 (134176031): calmodulin [K02183]
RPS6 (134172150): small subunit ribosomal protein S6e [K02991]
AGTR1 (134155577): angiotensin II receptor type 1 [K04166]
APLNR (134166073): apelin receptor [K04174]
PRKACB (134159837): protein kinase A [K04345; EC 2.7.11.11]
GNG12 (134162393): guanine nucleotide-binding protein G(I)/G(S)/G(O) subunit gamma-12 [K04347]
RAF1 (134164591): RAF proto-oncogene serine/threonine-protein kinase [K04366; EC 2.7.11.1]
MAP2K1 (134155031): mitogen-activated protein kinase kinase 1 [K04368; EC 2.7.12.2]
MAP2K2 (134166987): mitogen-activated protein kinase kinase 2 [K04369; EC 2.7.12.2]
MAPK1 (134170228): mitogen-activated protein kinase 1/3 [K04371; EC 2.7.11.24]
MEF2C (134156822): MADS-box transcription enhancer factor 2C [K04454]
AKT1 (134168417): RAC serine/threonine-protein kinase [K04456; EC 2.7.11.1]
AKT3 (134173394): RAC serine/threonine-protein kinase [K04456; EC 2.7.11.1]
AKT2 (134174047): RAC serine/threonine-protein kinase [K04456; EC 2.7.11.1]
SMAD2 (134160089): mothers against decapentaplegic homolog 2 [K04500]
SMAD4 (134161998): mothers against decapentaplegic homolog 4 [K04501]
CCND1 (134157861): G1/S-specific cyclin-D1 [K04503]
GNB1 (134161607): guanine nucleotide-binding protein G(I)/G(S)/G(T) subunit beta-1 [K04536]
GNB4 (134155586): guanine nucleotide-binding protein subunit beta-4 isoform X1 [K04538]
GNB5 (134168543): guanine nucleotide-binding protein subunit beta-5 [K04539]
GNG5 (134159831): guanine nucleotide-binding protein G(I)/G(S)/G(O) subunit gamma-5 [K04542]
GNG7 (134168164): guanine nucleotide-binding protein G(I)/G(S)/G(O) subunit gamma-7 [K04543]
GNG10 (134166552): guanine nucleotide-binding protein G(I)/G(S)/G(O) subunit gamma-10 [K04545]
134156751: guanine nucleotide-binding protein G(I)/G(S)/G(O) subunit gamma-11 [K04546]
GNAI2 (134159562): guanine nucleotide-binding protein G(i) subunit alpha [K04630]
134170540: guanine nucleotide-binding protein G(i) subunit alpha [K04630]
GNAI3 (134172679): guanine nucleotide-binding protein G(i) subunit alpha [K04630]
134175232: guanine nucleotide-binding protein G(q) subunit alpha [K04634]
GNA13 (134160511): guanine nucleotide-binding protein subunit alpha-13 [K04639]
RPS6KB2 (134156612): ribosomal protein S6 kinase beta [K04688; EC 2.7.11.1]
RPS6KB1 (134162849): ribosomal protein S6 kinase beta [K04688; EC 2.7.11.1]
SPHK1 (134174629): sphingosine kinase [K04718; EC 2.7.1.91]
ITPR1 (134169639): inositol 1,4,5-triphosphate receptor type 1 [K04958]
ITPR2 (134172058): inositol 1,4,5-triphosphate receptor type 2 [K04959]
RYR2 (134173414): ryanodine receptor 2 [K04962]
RYR3 (134163989): ryanodine receptor 3 [K04963]
134160717: cadherin 1, type 1, E-cadherin [K05689]
SLC9A1 (134172144): solute carrier family 9 (sodium/hydrogen exchanger), member 1 [K05742]
PLCB4 (134159371): phosphatidylinositol phospholipase C, beta [K05858; EC 3.1.4.11]
PLCB1 (134159403): phosphatidylinositol phospholipase C, beta [K05858; EC 3.1.4.11]
PLCB2 (134166034): phosphatidylinositol phospholipase C, beta [K05858; EC 3.1.4.11]
CAMK4 (134156296): calcium/calmodulin-dependent protein kinase IV [K05869; EC 2.7.11.17]
134170959: calcium/calmodulin-dependent protein kinase IV [K05869; EC 2.7.11.17]
JAG1 (134159521): jagged-1 [K06052]
SPP1 (134155511): secreted phosphoprotein 1 [K06250]
134159964: connective tissue growth factor (insulin-like growth factor-binding protein 8) [K06827]
CCN2 (134174525): connective tissue growth factor (insulin-like growth factor-binding protein 8) [K06827]
PRKAA1 (134162023): 5'-AMP-activated protein kinase, catalytic alpha subunit [K07198; EC 2.7.11.31]
PRKAA2 (134165925): 5'-AMP-activated protein kinase, catalytic alpha subunit [K07198; EC 2.7.11.31]
PRKAB2 (134162425): 5'-AMP-activated protein kinase, regulatory beta subunit [K07199]
PRKAB1 (134170106): 5'-AMP-activated protein kinase, regulatory beta subunit [K07199]
PRKAG2 (134165062): 5'-AMP-activated protein kinase, regulatory gamma subunit [K07200]
PRKAG3 (134167771): 5'-AMP-activated protein kinase, regulatory gamma subunit [K07200]
PRKAG1 (134169768): 5'-AMP-activated protein kinase, regulatory gamma subunit [K07200]
PPARGC1A (134172912): alpha peroxisome proliferator-activated receptor gamma coactivator 1-alpha [K07202]
MTOR (134156626): serine/threonine-protein kinase mTOR [K07203; EC 2.7.11.1]
KRAS (134172044): GTPase KRas [K07827]
NRAS (134157089): GTPase NRas [K07828]
MRAS (134157799): Ras-related protein M-Ras [K07831]
ADCY1 (134167098): adenylate cyclase 1 [K08041; EC 4.6.1.1]
ADCY2 (134159671): adenylate cyclase 2 [K08042; EC 4.6.1.1]
ADCY3 (134163599): adenylate cyclase 3 [K08043; EC 4.6.1.1]
ADCY5 (134157762): adenylate cyclase 5 [K08045; EC 4.6.1.1]
ADCY6 (134169781): adenylate cyclase 6 [K08046; EC 4.6.1.1]
ADCY7 (134164880): adenylate cyclase 7 [K08047; EC 4.6.1.1]
ADCY8 (134167877): adenylate cyclase 8 [K08048; EC 4.6.1.1]
ADCY9 (134172437): adenylate cyclase 9 [K08049; EC 4.6.1.1]
PIK3R4 (134162901): phosphoinositide-3-kinase, regulatory subunit 4 [K08333; EC 2.7.11.1]
BECN1 (134168784): beclin [K08334]
MEF2A (134176002): MADS-box transcription enhancer factor 2A [K09260]
MEF2B (134167807): MADS-box transcription enhancer factor 2B [K09261]
MYL2 (134161511): myosin regulatory light chain 2 [K10351]
HDAC4 (134176060): histone deacetylase 4/5 [K11406; EC 3.5.1.98]
NRF1 (134158988): nuclear respiratory factor 1 [K11831]
MYL3 (134156140): myosin light chain 3 [K12749]
134166977: myosin light chain 4 [K12750]
NOS1 (134170066): nitric-oxide synthase, brain [K13240; EC 1.14.13.39]
NOS2 (134162141): nitric-oxide synthase, inducible [K13241; EC 1.14.13.39]
NOS3 (134163361): nitric-oxide synthase, endothelial [K13242; EC 1.14.13.39]
KLF2 (134163659): krueppel-like factor 2 [K17845]
PRKCE (134173220): novel protein kinase C epsilon type [K18050; EC 2.7.11.13]
PIK3CG (134173845): phosphatidylinositol-4,5-bisphosphate 3-kinase catalytic subunit gamma [K21289; EC 2.7.1.153]
PIK3R6 (134159517): phosphoinositide-3-kinase regulatory subunit 5/6 [K21290]
PIK3R5 (134159523): phosphoinositide-3-kinase regulatory subunit 5/6 [K21290]
SMAD3 (134155007): mothers against decapentaplegic homolog 3 [K23605]
APELA (134160766): apelin receptor early endogenous ligand [K25355]
